EMBL GEMs Vibrio tubiashii ATCC 19109: Exchange and demand reactions
Organism: Vibrio tubiashii ATCC 19109
252 reactions.

Boundary reactions, extracellular space, both ways: D-Glucose; H2O; 1,4-alpha-D-glucan; 2',3'-Cyclic AMP; 2',3'-Cyclic CMP; 2',3'-Cyclic GMP; 2',3'-Cyclic UMP; 2,3-diaminopropionate; H+; Bicarbonate; 2-Phosphoglycolate; L-Leucine; 3'-AMP; 3'-cmp; 3'-GMP; 3 Hydroxyphenylacetic acid; L-alanine-D-glutamate-meso-2,6-diaminoheptanedioate; 3'-UMP; 4-Hydroxyphenylacetaldehyde; L-Alanine; Chloride; L-alanine-D-glutamate-meso-2,6-diaminoheptanedioate-D-alanine; Dextrin; Starch; L-Arabinose; 4-Aminobutanoate; Acetoacetate; Acetaldehyde; N-Acetyl-D-galactosamine 1-phosphate; N-Acetyl-D-glucosamine 1-phosphate; N-Acetyl-D-glucosamine; Acetate; Choline; Phosphate; O-Acetyl-L-serine; Adenosine; Inosine; Ammonium; Adenine; Agmatine; 2-Oxoglutarate; L-Malate; D-Alanyl-D-alanine; L-Asparagine; L-Cysteine; D-Alanine; L-Glutamine; Glycine; L-Serine; L-Threonine; L-Arginine; AMP; Cys-Gly; Maltose; Maltotriose; N-Acetyl-D-glucosamine(anhydrous)N-Acetylmuramic acid; D Arabinose; Fe3+; L-Lysine; Ornithine; L-Ascorbate; L-Aspartate; L-Phenylalanine; Arsenite; Arsenate; Potassium; L-Proline; Cellobiose; Methanol; Alpha Methyl D glucoside; Beta Methylglucoside; Butanol; Butyrate (n-C4:0); Calcium; N,N'-diacetylchitobiose; Citrate; Magnesium; Mn2+; Co2+; Zinc; Succinate; Formate; Cold adapted KDO(2)-lipid (A); Oxalate; CMP; CO2; Core oligosaccharide lipid A; Cytosine; Cu2+; Cu+; Hydrogen cyanide; O2; D-Cysteine; L-Glutamate; Cytidine; Deoxyadenosine; Deoxyinosine; DAMP; Decanoate (n-C10:0); DCMP; Deoxycytidine; Dodecanoate (n-C12:0); DGMP; Deoxyguanosine; Dihydroxyacetone; DIMP; D-Lactate; Dimethyl sulfide; Dimethyl sulfoxide; DTMP; DUMP; Deoxyuridine; Phosphoethanolamine KDO(2)-lipid (A); Hexadecanoate (n-C16:0); Hexadecenoate (n-C16:1); Octadecanoate (n-C18:0); Octadecenoate (n-C18:1); Tetradecanoate (n-C14:0); Ethanolamine; Ethanol; H2; D-Fructose 6-phosphate; Formaldehyde; Fe2+; Fe(III)dicitrate; Enterochelin; Fe-enterobactin; Formamide; D-Fructose; D-Fructuronate; Fumarate; D-Glucose 1-phosphate; Sn-Glycero-3-phosphocholine; Sn-Glycero-3-phosphoethanolamine; Glycerophosphoglycerol; Sn-Glycero-3-phospho-1-inositol; Glycerophosphoserine; D-Glucose 6-phosphate; Alpha-D-Galactose 1-phosphate; D-Galactose; Beta D-Galactose; Galactitol; D-Glucosamine 6-phosphate; Reduced glutathione; D-Gluconate; D-Glucuronate 1-phosphate; D-Glucuronate; Glycerol 3-phosphate; Glycine betaine; Glycerol 2-phosphate.

Boundary reactions, extracellular space, both ways: Glycolate; Glycerol; GMP; Guanosine; Hydrogen peroxide; Guanine; Hydrogen sulfide; L-Histidine; L-Homoserine; 4-Hydroxyphenylacetate; Hypoxanthine; Hexanoate (n-C6:0); Taurine; Isobutyrate; L-Isoleucine; IMP; Indole; Myo-Inositol; KDO(2)-lipid IV(A); Lactose; L-alanine-D-glutamate; L-alanine-L-glutamate; KDO(2)-lipid (A); L-Lactate; Maltoheptaose; Maltohexaose; Maltopentaose; Maltotetraose; D-Mannose 6-phosphate; D-Mannose; 2(alpha-D-Mannosyl)-D-glycerate; Melibiose; L-Methionine; D-Mannitol; Molybdate; Undecaprenyl diphosphate; Nitrous oxide; Nitrogen; Nicotinate; NMN; Nitrite; UMP; N Ribosylnicotinamide C11H15N2O5; Nitrate; Nitric oxide; Uridine; Octanoate (n-C8:0); Phenylacetaldehyde; (R)-Pantothenate; Propanal; Propionate (n-C3:0); Phenylpropanoate; L-Prolinylglycine; Putrescine; Pyruvate; Quinate; UDPglucose; Sulfate; L-Tryptophan; L-Tyrosine; L-Valine; Raffinose; Spermidine; Thiocyanate; UDPgalactose; Urea; D-Ribose; Salmochelin-S4-Fe-III; Salmochelin-S4; D-Sorbitol; Sulfite; Sulfur; Sucrose; D-tartrate; Tetrathionate; Thiamin; Thymidine; Trimethylamine; Trimethylamine N-oxide; Toluene; Trehalose; Thiosulfate; Tetradecenoate (n-C14:1); Tyramine; UDP-N-acetyl-D-glucosamine; Undecaprenyl phosphate; UDP-N-acetyl-D-galactosamine; UDP-D-glucuronate; Uracil; Xanthine; Xanthosine 5'-phosphate; Xanthosine; L-Xylulose.

Boundary reactions, cytosol, leaves the system: 2-Octaprenyl-6-hydroxyphenol; P-Cresol; 4-Hydroxy-benzyl alcohol; 5'-deoxyribose; Bis-molybdopterin guanine dinucleotide; Heme O; 4-hydroxy-5-methyl-3(2H)-furanone; Lipoate (protein bound); Siroheme.